A KEGG organism pathway
Organism: Leuresthes tenuis (California grunion) (Eukaryotes > Animals > Fishes > other Teleostei)
Projected from a reference pathway through KEGG orthologs, so not all of it need apply to this organism.
Only part of this genome's gene assignments is listed here.

Interactions and regulation (reference wiring, genes placed by orthology)
* Key: -> activation, -| inhibition, => induced expression, =| repressed expression, --- binding, -+- dissociation, ..> indirect effect, -/- lost interaction, ... state change.
* atr phosphorylates fanci
* 140269486 [WDR48] -| fancl
* telo2 -> atr
* The complex of fancl + fancc + hes4/hes1/140268780 [HES1] + fance ubiquitinates fanci
* the complex of rmi1 + rmi2 + top3a/top3b --- rpa1/rpa3/140279780 [RFA1]
* brca2 -> 140267444 [RAD51]

Genes
* rev3l (140267515): DNA polymerase zeta [K02350; EC 2.7.7.7]
* top3a (140273324): DNA topoisomerase III [K03165; EC 5.6.2.1]
* top3b (140310312): DNA topoisomerase III [K03165; EC 5.6.2.1]
* poli (140309558): DNA polymerase iota [K03510; EC 2.7.7.7]
* polk (140309975): DNA polymerase kappa [K03511; EC 2.7.7.7]
* 140267444: DNA repair protein RAD51 [K04482]
* 140268780: hairy and enhancer of split 1 [K06054]
* hes4 (140272023): hairy and enhancer of split 1 [K06054]
* hes1 (140311820): hairy and enhancer of split 1 [K06054]
* atr (140270217): serine/threonine-protein kinase ATR [K06640; EC 2.7.11.1]
* 140279780: replication factor A1 [K07466]
* rpa1 (140314160): replication factor A1 [K07466]
* mlh1 (140313291): DNA mismatch repair protein MLH1 [K08734]
* brca2 (140314104): breast cancer 2 susceptibility protein [K08775]
* mus81 (140281619): crossover junction endonuclease MUS81 [K08991; EC 3.1.22.-]
* fancl (140313418): E3 ubiquitin-protein ligase FANCL [K10606; EC 2.3.2.27]
* rpa3 (140275391): replication factor A3 [K10740]
* fancc (140309755): fanconi anemia group C protein [K10890]
* fance (140271962): fanconi anemia group E protein [K10892]
* fanci (140306924): fanconi anemia group I protein [K10895]
* rmi1 (140309804): RecQ-mediated genome instability protein 1 [K10990]
* telo2 (140278596): telomere length regulation protein [K11137]
* 140269486: WD repeat-containing protein 48 [K15361]
* rmi2 (140272799): RecQ-mediated genome instability protein 2 [K15365]
* poln (140282363): DNA polymerase nu [K16618; EC 2.7.7.7]

This pathway is Fanconi anemia pathway - Leuresthes tenuis (California grunion).
KEGG pathway ltu03460
Class: Genetic Information Processing > Replication and repair
